Cobalamin transport and metabolism - Grus americana (Whooping crane)
KEGG pathway game04980
Organism: Grus americana (Whooping crane) (Eukaryotes > Animals > Birds > other Neoaves)
Derived from the reference map by orthology, which does not show that the pathway is active here.
Only part of this genome's gene assignments is listed here.
Class: Organismal Systems > Digestive system

[Interactions and regulation (reference wiring, genes placed by orthology)]
  ZNF76/ZNF143 is linked to THAP11 (relation type not given).
  Cobamide coenzyme activates MMUT.
  Cobamide coenzyme binds MMAA.
  MMAA binds MMUT.
  Hydroxocobalamin/Cyanocobalamin/Methylcobalamin activates MMACHC by binding.
  Cob(II)alamin binds MMADHC.
  Cob(II)alamin activates MMADHC by binding.
  MMADHC changes state to Cob(II)alamin.

[Genes]
  MTR (129204998): 5-methyltetrahydrofolate--homocysteine methyltransferase [K00548; EC 2.1.1.13]
  MMUT (129204416): methylmalonyl-CoA mutase [K01847; EC 5.4.99.2]
  ABCD4 (129206840): ATP-binding cassette, subfamily D (ALD), member 4 [K05678; EC 7.6.2.8]
  MMAA (129206355): GTPase [K07588; EC 3.6.5.-]
  PRDX1 (129209522): peroxiredoxin 1 [K13279; EC 1.11.1.24]
  LMBRD1 (129204691): LMBR1 domain-containing protein 1 [K14617]
  MMACHC (129209521): cyanocobalamin reductase (cyanide-eliminating) / alkylcobalamin dealkylase [K14618; EC 1.16.1.6, 2.5.1.151]
  ZNF76 (129196445): zinc finger protein 143/76 [K20828]
  ZNF143 (129207502): zinc finger protein 143/76 [K20828]
  THAP11 (129212117): THAP domain-containing protein 11 [K23211]
  MMADHC (129207969): cobalamin trafficking protein CblD [K26006]
